# Fatty acid biosynthesis - Archaeoglobus fulgidus DSM 8774
KEGG pathway afg00061
Organism: Archaeoglobus fulgidus DSM 8774 (Prokaryotes > Archaea > Methanobacteriota > Archaeoglobus)
Derived from the reference map by orthology, which does not show that the pathway is active here.
Class: Metabolism > Lipid metabolism

Reactions:
  Hexadecanoic acid => Palmitoyl-CoA. ATP + Hexadecanoic acid + CoA <=> AMP + Palmitoyl-CoA + Diphosphate (R01280, EC 6.2.1.3). Catalysed by long-chain-fatty-acid---CoA ligase: AFULGI_00001850, AFULGI_00009240, AFULGI_00011250, AFULGI_00020230, AFULGI_00026490.
  Long-chain fatty acid => Long-chain acyl-CoA. ATP + Long-chain fatty acid + CoA <=> AMP + Diphosphate + Long-chain acyl-CoA (R00390, EC 6.2.1.3). Catalysed by long-chain-fatty-acid---CoA ligase: AFULGI_00001850, AFULGI_00009240, AFULGI_00011250, AFULGI_00020230, AFULGI_00026490.

Modules complete in this genome:
  beta-Oxidation, acyl-CoA synthesis (M00086)
